# Starch and sucrose metabolism - Borreliella afzelii Tom3107
KEGG pathway baft00500
Organism: Borreliella afzelii Tom3107 (Prokaryotes > Bacteria > Spirochaetota > Borreliella)
Derived from the reference map by orthology, which does not show that the pathway is active here.
Class: Metabolism > Carbohydrate metabolism

Reactions:
  D-Glucose 1-phosphate => UDP-glucose. UTP + D-Glucose 1-phosphate <=> Diphosphate + UDP-glucose (R00289, EC 2.7.7.9). Catalysed by UTP--glucose-1-phosphate uridylyltransferase: P612_00015, P612_01030.
  Cellobiose => 6-Phospho-beta-D-glucosyl-(1,4)-D-glucose. Protein N(pi)-phospho-L-histidine + Cellobiose <=> Protein histidine + 6-Phospho-beta-D-glucosyl-(1,4)-D-glucose (R11172, EC 2.7.1.205). Catalysed by cellobiose PTS system EIIA component: P612_04385; cellobiose PTS system EIIB component: P612_04390.

Compounds on the reference map, across all species:
UDP-glucose; D-Glucose; D-Fructose 6-phosphate; Sucrose; D-Glucose 6-phosphate; D-Fructose; D-Glucose 1-phosphate; Cellobiose; Maltose; Isomaltose; Starch; Dextran; GDP-glucose; ADP-glucose; CDP-glucose; beta-D-Glucose 1-phosphate; alpha,alpha'-Trehalose 6-phosphate; Amylose; Dextrin; Cellulose; beta-D-Glucoside; 1,3-beta-D-Glucan; Cyclomaltodextrin; alpha,alpha-Trehalose; alpha-D-Glucose 1,6-bisphosphate; Levanbiose; Cellodextrin; Maltodextrin; Sucrose 6'-phosphate; Maltose 6'-phosphate; (2,1-beta-D-Fructosyl)n; 6-Phospho-beta-D-glucosyl-(1,4)-D-glucose; 3-Ketosucrose; Levan; 1-alpha-D-[(1->4)-alpha-D-Glucosyl](n-1)-alpha-D-glucopyranoside; Sucrose 6-phosphate; alpha-Maltose 1-phosphate

Related pathways:
  Glycolysis / Gluconeogenesis; Amino sugar and nucleotide sugar metabolism
